One subsystem of AGORA2 Morganella morganii FDAARGOS 172, a genome-scale metabolic model of Morganella morganii FDAARGOS 172, version 2.01: 119 reactions and 11 genes.
Reactions are grouped by the subsystem they have in other AGORA2 strains.

1. enoyl-[acyl-carrier-protein] reductase (NADH) (n-C10:0), EC 1.3.1.9
   H+ + NADH + trans-Dec-2-enoyl-[acyl-carrier protein] -> Decanoyl-ACP (n-C10:0ACP) + NAD+  (cytoplasm)
   Genes: Morganella_morganii_FDAARGOS_172__.RAST.CDS.1556

2. 3-oxoacyl-[acyl-carrier-protein] synthase (n-C12:0), EC 2.3.1.41
   Decanoyl-ACP (n-C10:0ACP) + H+ + Malonyl-[acyl-carrier protein] -> 3-Oxododecanoyl-[acyl-carrier protein] + acyl carrier protein + CO2  (cytoplasm)
   Genes: (Morganella_morganii_FDAARGOS_172__.RAST.CDS.1989 and Morganella_morganii_FDAARGOS_172__.RAST.CDS.1993) or Morganella_morganii_FDAARGOS_172__.RAST.CDS.1839

3. 3-oxoacyl-[acyl-carrier-protein] reductase (n-C12:0), EC 1.1.1.100
   3-Oxododecanoyl-[acyl-carrier protein] + H+ + NADPH <-> (R)-3-Hydroxydodecanoyl-[acyl-carrier protein] + NADP+  (cytoplasm)
   Genes: Morganella_morganii_FDAARGOS_172__.RAST.CDS.929 or Morganella_morganii_FDAARGOS_172__.RAST.CDS.1991 or Morganella_morganii_FDAARGOS_172__.RAST.CDS.2084

4. Fatty-acyl-ACP synthase (n-C14:0ACP), reversed
   acyl carrier protein + CO2 + H2O + Myristoyl-ACP (n-C14:0ACP) + 2 NADP+ -> Dodecanoyl-ACP (n-C12:0ACP) + 3 H+ + Malonyl-[acyl-carrier protein] + 2 NADPH  (cytoplasm)

5. 3-oxoacyl-[acyl-carrier-protein] synthase (n-C14:0), EC 2.3.1.41
   Dodecanoyl-ACP (n-C12:0ACP) + H+ + Malonyl-[acyl-carrier protein] -> 3-Oxotetradecanoyl-[acyl-carrier protein] + acyl carrier protein + CO2  (cytoplasm)
   Genes: (Morganella_morganii_FDAARGOS_172__.RAST.CDS.1989 and Morganella_morganii_FDAARGOS_172__.RAST.CDS.1993) or Morganella_morganii_FDAARGOS_172__.RAST.CDS.1839

6. 3-oxoacyl-[acyl-carrier-protein] reductase (n-C14:0), EC 1.1.1.100
   3-Oxotetradecanoyl-[acyl-carrier protein] + H+ + NADPH <-> (R)-3-Hydroxytetradecanoyl-[acyl-carrier protein] + NADP+  (cytoplasm)
   Genes: Morganella_morganii_FDAARGOS_172__.RAST.CDS.2084 or Morganella_morganii_FDAARGOS_172__.RAST.CDS.1991 or Morganella_morganii_FDAARGOS_172__.RAST.CDS.929

7. 3-oxoacyl-[acyl-carrier-protein] synthase (n-C10:0), EC 2.3.1.41
   H+ + Malonyl-[acyl-carrier protein] + Octanoyl-ACP (n-C8:0ACP) -> 3-Oxodecanoyl-[acyl-carrier protein] + acyl carrier protein + CO2  (cytoplasm)
   Genes: (Morganella_morganii_FDAARGOS_172__.RAST.CDS.1993 and Morganella_morganii_FDAARGOS_172__.RAST.CDS.1989) or Morganella_morganii_FDAARGOS_172__.RAST.CDS.1839

8. 3-oxoacyl-[acyl-carrier-protein] reductase (n-C10:0), EC 1.1.1.100
   3-Oxodecanoyl-[acyl-carrier protein] + H+ + NADPH <-> (R)-3-Hydroxydecanoyl-[acyl-carrier protein] + NADP+  (cytoplasm)
   Genes: Morganella_morganii_FDAARGOS_172__.RAST.CDS.929 or Morganella_morganii_FDAARGOS_172__.RAST.CDS.1991 or Morganella_morganii_FDAARGOS_172__.RAST.CDS.2084

9. 10-methyl-undecanoyl-ACPmalonyl-[acyl-carrier-protein] C-acyltransferase (decarboxylating), EC 2.3.1.41
   10-methyl-undecanoyl-ACP + H+ + Malonyl-[acyl-carrier protein] -> 12-methyl-3-oxo-tridecanoyl-ACP + acyl carrier protein + CO2  (cytoplasm)
   Genes: Morganella_morganii_FDAARGOS_172__.RAST.CDS.1993 and Morganella_morganii_FDAARGOS_172__.RAST.CDS.1989

10. 12-methyl-3-oxo-tridecanoyl-ACPNADP+ oxidoreductase, EC 1.1.1.100
   12-methyl-3-oxo-tridecanoyl-ACP + H+ + NADPH <-> 12-methyl-3-hydroxy-tridecanoyl-ACP + NADP+  (cytoplasm)
   Genes: Morganella_morganii_FDAARGOS_172__.RAST.CDS.929 or Morganella_morganii_FDAARGOS_172__.RAST.CDS.2084 or Morganella_morganii_FDAARGOS_172__.RAST.CDS.1991

11. 10-methyl-dodecanoyl-ACPmalonyl-[acyl-carrier-protein] C-acyltransferase (decarboxylating), EC 2.3.1.41
   10-methyl-dodecanoyl-ACP + H+ + Malonyl-[acyl-carrier protein] -> 12-methyl-3-oxo-tetra-decanoyl-ACP + acyl carrier protein + CO2  (cytoplasm)
   Genes: Morganella_morganii_FDAARGOS_172__.RAST.CDS.1989 and Morganella_morganii_FDAARGOS_172__.RAST.CDS.1993

12. 12-methyl-3-oxo-tetra-decanoyl-ACPNADP+ oxidoreductase, EC 1.1.1.100
   12-methyl-3-oxo-tetra-decanoyl-ACP + H+ + NADPH <-> 12-methyl-3-hydroxy-tetra-decanoyl-ACP + NADP+  (cytoplasm)
   Genes: Morganella_morganii_FDAARGOS_172__.RAST.CDS.929 or Morganella_morganii_FDAARGOS_172__.RAST.CDS.2084 or Morganella_morganii_FDAARGOS_172__.RAST.CDS.1991

13. 12-methyl-3-hydroxy-tetra-decanoyl-ACP hydro-lyase, EC 4.2.1.59
   12-methyl-3-hydroxy-tetra-decanoyl-ACP -> 12-methyl-trans-tetra-dec-2-enoyl-ACP + H2O  (cytoplasm)

14. 12-methyl-trans-tetra-dec-2-enoyl-ACPNAD+ oxidoreductase (A-specific), EC 1.3.1.9
   12-methyl-trans-tetra-dec-2-enoyl-ACP + H+ + NADH -> 12-methyl-tetra-decanoyl-ACP + NAD+  (cytoplasm)
   Genes: Morganella_morganii_FDAARGOS_172__.RAST.CDS.1556

15. 12-methyl-tetra-decanoyl-ACPmalonyl-[acyl-carrier-protein] C-acyltransferase (decarboxylating), EC 2.3.1.41
   12-methyl-tetra-decanoyl-ACP + H+ + Malonyl-[acyl-carrier protein] -> 14-methyl-3-oxo-hexa-decanoyl-ACP + acyl carrier protein + CO2  (cytoplasm)
   Genes: Morganella_morganii_FDAARGOS_172__.RAST.CDS.1989 and Morganella_morganii_FDAARGOS_172__.RAST.CDS.1993

16. 14-methyl-3-oxo-hexa-decanoyl-ACPNADP+ oxidoreductase, EC 1.1.1.100
   14-methyl-3-oxo-hexa-decanoyl-ACP + H+ + NADPH <-> 14-methyl-3-hydroxy-hexa-decanoyl-ACP + NADP+  (cytoplasm)
   Genes: Morganella_morganii_FDAARGOS_172__.RAST.CDS.2084 or Morganella_morganii_FDAARGOS_172__.RAST.CDS.1991 or Morganella_morganii_FDAARGOS_172__.RAST.CDS.929

17. 14-methyl-3-hydroxy-hexa-decanoyl-ACP hydro-lyase, EC 4.2.1.59
   14-methyl-3-hydroxy-hexa-decanoyl-ACP -> 14-methyl-trans-hexa-dec-2-enoyl-ACP + H2O  (cytoplasm)

18. 14-methyl-trans-hexa-dec-2-enoyl-ACPNAD+ oxidoreductase (A-specific), EC 1.3.1.9
   14-methyl-trans-hexa-dec-2-enoyl-ACP + H+ + NADH -> 14-methyl-hexa-decanoyl-ACP + NAD+  (cytoplasm)
   Genes: Morganella_morganii_FDAARGOS_172__.RAST.CDS.1556

19. 11-methyl-dodecanoyl-ACPmalonyl-[acyl-carrier-protein] C-acyltransferase (decarboxylating), EC 2.3.1.41
   11-methyl-dodecanoyl-ACP + H+ + Malonyl-[acyl-carrier protein] -> 13-methyl-3-oxo-tetra-decanoyl-ACP + acyl carrier protein + CO2  (cytoplasm)
   Genes: Morganella_morganii_FDAARGOS_172__.RAST.CDS.1989 and Morganella_morganii_FDAARGOS_172__.RAST.CDS.1993

20. 13-methyl-3-oxo-tetra-decanoyl-ACPNADP+ oxidoreductase, EC 1.1.1.100
   13-methyl-3-oxo-tetra-decanoyl-ACP + H+ + NADPH <-> 13-methyl-3-hydroxy-tetra-decanoyl-ACP + NADP+  (cytoplasm)
   Genes: Morganella_morganii_FDAARGOS_172__.RAST.CDS.929 or Morganella_morganii_FDAARGOS_172__.RAST.CDS.1991 or Morganella_morganii_FDAARGOS_172__.RAST.CDS.2084

21. 13-methyl-3-hydroxy-tetra-decanoyl-ACP hydro-lyase, EC 4.2.1.59
   13-methyl-3-hydroxy-tetra-decanoyl-ACP -> 13-methyl-trans-tetra-dec-2-enoyl-ACP + H2O  (cytoplasm)

22. 13-methyl-trans-tetra-dec-2-enoyl-ACPNAD+ oxidoreductase (A-specific), EC 1.3.1.9
   13-methyl-trans-tetra-dec-2-enoyl-ACP + H+ + NADH -> 13-methyl-tetra-decanoyl-ACP + NAD+  (cytoplasm)
   Genes: Morganella_morganii_FDAARGOS_172__.RAST.CDS.1556

23. 13-methyl-tetra-decanoyl-ACPmalonyl-[acyl-carrier-protein] C-acyltransferase (decarboxylating), EC 2.3.1.41
   13-methyl-tetra-decanoyl-ACP + H+ + Malonyl-[acyl-carrier protein] -> 15-methyl-3-oxo-hexa-decanoyl-ACP + acyl carrier protein + CO2  (cytoplasm)
   Genes: Morganella_morganii_FDAARGOS_172__.RAST.CDS.1993 and Morganella_morganii_FDAARGOS_172__.RAST.CDS.1989

24. 15-methyl-3-oxo-hexa-decanoyl-ACPNADP+ oxidoreductase, EC 1.1.1.100
   15-methyl-3-oxo-hexa-decanoyl-ACP + H+ + NADPH <-> 15-methyl-3-hydroxy-hexa-decanoyl-ACP + NADP+  (cytoplasm)
   Genes: Morganella_morganii_FDAARGOS_172__.RAST.CDS.1991 or Morganella_morganii_FDAARGOS_172__.RAST.CDS.2084 or Morganella_morganii_FDAARGOS_172__.RAST.CDS.929

25. 15-methyl-3-hydroxy-hexa-decanoyl-ACP hydro-lyase, EC 4.2.1.59
   15-methyl-3-hydroxy-hexa-decanoyl-ACP -> 15-methyl-trans-hexa-dec-2-enoyl-ACP + H2O  (cytoplasm)

26. 15-methyl-trans-hexa-dec-2-enoyl-ACPNAD+ oxidoreductase (A-specific), EC 1.3.1.9
   15-methyl-trans-hexa-dec-2-enoyl-ACP + H+ + NADH -> 15-methyl-hexa-decanoyl-ACP + NAD+  (cytoplasm)
   Genes: Morganella_morganii_FDAARGOS_172__.RAST.CDS.1556

27. 12-methyl-tridecanoyl-ACPmalonyl-[acyl-carrier-protein] C-acyltransferase (decarboxylating), EC 2.3.1.41
   12-methyl-tridecanoyl-ACP + H+ + Malonyl-[acyl-carrier protein] -> 14-methyl-3-oxo-pentadecanoyl-ACP + acyl carrier protein + CO2  (cytoplasm)
   Genes: Morganella_morganii_FDAARGOS_172__.RAST.CDS.1989 and Morganella_morganii_FDAARGOS_172__.RAST.CDS.1993

28. 14-methyl-3-oxo-pentadecanoyl-ACPNADP+ oxidoreductase, EC 1.1.1.100
   14-methyl-3-oxo-pentadecanoyl-ACP + H+ + NADPH <-> 14-methyl-3-hydroxy-pentadecanoyl-ACP + NADP+  (cytoplasm)
   Genes: Morganella_morganii_FDAARGOS_172__.RAST.CDS.929 or Morganella_morganii_FDAARGOS_172__.RAST.CDS.2084 or Morganella_morganii_FDAARGOS_172__.RAST.CDS.1991

29. 3-oxoacyl-[acyl-carrier-protein] synthase (n-C16:0), EC 2.3.1.41
   H+ + Malonyl-[acyl-carrier protein] + Myristoyl-ACP (n-C14:0ACP) -> 3-Oxohexadecanoyl-[acyl-carrier protein] + acyl carrier protein + CO2  (cytoplasm)
   Genes: (Morganella_morganii_FDAARGOS_172__.RAST.CDS.1989 and Morganella_morganii_FDAARGOS_172__.RAST.CDS.1993) or Morganella_morganii_FDAARGOS_172__.RAST.CDS.1839

30. 3-oxoacyl-[acyl-carrier-protein] reductase (n-C16:0), EC 1.1.1.100
   3-Oxohexadecanoyl-[acyl-carrier protein] + H+ + NADPH <-> R-3-hydroxypalmitoyl-[acyl-carrier protein] + NADP+  (cytoplasm)
   Genes: Morganella_morganii_FDAARGOS_172__.RAST.CDS.929 or Morganella_morganii_FDAARGOS_172__.RAST.CDS.2084 or Morganella_morganii_FDAARGOS_172__.RAST.CDS.1991

31. 3-oxoacyl-[acyl-carrier-protein] synthase (n-C18:0), EC 2.3.1.41
   H+ + Malonyl-[acyl-carrier protein] + Palmitoyl-ACP (n-C16:0ACP) -> 3-Oxooctadecanoyl-[acyl-carrier protein] + acyl carrier protein + CO2  (cytoplasm)
   Genes: Morganella_morganii_FDAARGOS_172__.RAST.CDS.1989 and Morganella_morganii_FDAARGOS_172__.RAST.CDS.1993

32. 3-oxoacyl-[acyl-carrier-protein] reductase (n-C18:0), EC 1.1.1.100
   3-Oxooctadecanoyl-[acyl-carrier protein] + H+ + NADPH <-> (R)-3-Hydroxyoctadecanoyl-[acyl-carrier protein] + NADP+  (cytoplasm)
   Genes: Morganella_morganii_FDAARGOS_172__.RAST.CDS.1991 or Morganella_morganii_FDAARGOS_172__.RAST.CDS.2084 or Morganella_morganii_FDAARGOS_172__.RAST.CDS.929

33. 2-methylpropionyl-ACPmalonyl-[acyl-carrier-protein] C-acyltransferase (decarboxylating), EC 2.3.1.41
   2-methylpropionyl-ACP,isobutyryl-ACP + H+ + Malonyl-[acyl-carrier protein] -> 4-methyl-3-oxo-pentanoyl-ACP + acyl carrier protein + CO2  (cytoplasm)
   Genes: Morganella_morganii_FDAARGOS_172__.RAST.CDS.1989 and Morganella_morganii_FDAARGOS_172__.RAST.CDS.1993

34. 4-methyl-3-oxo-pentanoyl-ACPNADP+ oxidoreductase, EC 1.1.1.100
   4-methyl-3-oxo-pentanoyl-ACP + H+ + NADPH <-> 4-methyl-3-hydroxy-pentanoyl-ACP + NADP+  (cytoplasm)
   Genes: Morganella_morganii_FDAARGOS_172__.RAST.CDS.1991 or Morganella_morganii_FDAARGOS_172__.RAST.CDS.2084 or Morganella_morganii_FDAARGOS_172__.RAST.CDS.929

35. 3-methylbutanoyl-ACPmalonyl-[acyl-carrier-protein] C-acyltransferase (decarboxylating), EC 2.3.1.41
   3-methylbutanoyl-ACP,isovaleryl-ACP + H+ + Malonyl-[acyl-carrier protein] -> 5-methyl-3-oxo-hexanoyl-ACP + acyl carrier protein + CO2  (cytoplasm)
   Genes: Morganella_morganii_FDAARGOS_172__.RAST.CDS.1993 and Morganella_morganii_FDAARGOS_172__.RAST.CDS.1989

36. 5-methyl-3-oxo-hexanoyl-ACPNADP+ oxidoreductase, EC 1.1.1.100
   5-methyl-3-oxo-hexanoyl-ACP + H+ + NADPH <-> 5-methyl-3-hydroxy-hexanoyl-ACP + NADP+  (cytoplasm)
   Genes: Morganella_morganii_FDAARGOS_172__.RAST.CDS.929 or Morganella_morganii_FDAARGOS_172__.RAST.CDS.1991 or Morganella_morganii_FDAARGOS_172__.RAST.CDS.2084

37. 5-methyl-3-hydroxy-hexanoyl-ACP hydro-lyase, EC 4.2.1.59
   5-methyl-3-hydroxy-hexanoyl-ACP -> 5-methyl-trans-hex-2-enoyl-ACP + H2O  (cytoplasm)

38. 5-methyl-trans-hex-2-enoyl-ACPNAD+ oxidoreductase (A-specific), EC 1.3.1.9
   5-methyl-trans-hex-2-enoyl-ACP + H+ + NADH -> 5-methyl-hexanoyl-ACP + NAD+  (cytoplasm)
   Genes: Morganella_morganii_FDAARGOS_172__.RAST.CDS.1556

39. 5-methyl-hexanoyl-ACPmalonyl-[acyl-carrier-protein] C-acyltransferase (decarboxylating), EC 2.3.1.41
   5-methyl-hexanoyl-ACP + H+ + Malonyl-[acyl-carrier protein] -> 7-methyl-3-oxo-octanoyl-ACP + acyl carrier protein + CO2  (cytoplasm)
   Genes: Morganella_morganii_FDAARGOS_172__.RAST.CDS.1993 and Morganella_morganii_FDAARGOS_172__.RAST.CDS.1989

40. 7-methyl-3-oxo-octanoyl-ACPNADP+ oxidoreductase, EC 1.1.1.100
   7-methyl-3-oxo-octanoyl-ACP + H+ + NADPH <-> 7-methyl-3-hydroxy-octanoyl-ACP + NADP+  (cytoplasm)
   Genes: Morganella_morganii_FDAARGOS_172__.RAST.CDS.1991 or Morganella_morganii_FDAARGOS_172__.RAST.CDS.2084 or Morganella_morganii_FDAARGOS_172__.RAST.CDS.929

41. 7-methyl-3-hydroxy-octanoyl-ACP hydro-lyase, EC 4.2.1.59
   7-methyl-3-hydroxy-octanoyl-ACP -> 7-methyl-trans-oct-2-enoyl-ACP + H2O  (cytoplasm)

42. 7-methyl-trans-oct-2-enoyl-ACPNAD+ oxidoreductase (A-specific), EC 1.3.1.9
   7-methyl-trans-oct-2-enoyl-ACP + H+ + NADH -> 7-methyl-octanoyl-ACP + NAD+  (cytoplasm)
   Genes: Morganella_morganii_FDAARGOS_172__.RAST.CDS.1556

43. 7-methyl-octanoyl-ACPmalonyl-[acyl-carrier-protein] C-acyltransferase (decarboxylating), EC 2.3.1.41
   7-methyl-octanoyl-ACP + H+ + Malonyl-[acyl-carrier protein] -> 9-methyl-3-oxo-decanoyl-ACP + acyl carrier protein + CO2  (cytoplasm)
   Genes: Morganella_morganii_FDAARGOS_172__.RAST.CDS.1993 and Morganella_morganii_FDAARGOS_172__.RAST.CDS.1989

44. 9-methyl-3-oxo-decanoyl-ACPNADP+ oxidoreductase, EC 1.1.1.100
   9-methyl-3-oxo-decanoyl-ACP + H+ + NADPH <-> 9-methyl-3-hydroxy-decanoyl-ACP + NADP+  (cytoplasm)
   Genes: Morganella_morganii_FDAARGOS_172__.RAST.CDS.929 or Morganella_morganii_FDAARGOS_172__.RAST.CDS.2084 or Morganella_morganii_FDAARGOS_172__.RAST.CDS.1991

45. 9-methyl-3-hydroxy-decanoyl-ACP hydro-lyase, EC 4.2.1.59
   9-methyl-3-hydroxy-decanoyl-ACP -> 9-methyl-trans-dec-2-enoyl-ACP + H2O  (cytoplasm)

46. 9-methyl-trans-dec-2-enoyl-ACPNAD+ oxidoreductase (A-specific), EC 1.3.1.9
   9-methyl-trans-dec-2-enoyl-ACP + H+ + NADH -> 9-methyl-decanoyl-ACP + NAD+  (cytoplasm)
   Genes: Morganella_morganii_FDAARGOS_172__.RAST.CDS.1556

47. 9-methyl-decanoyl-ACPmalonyl-[acyl-carrier-protein] C-acyltransferase (decarboxylating), EC 2.3.1.41
   9-methyl-decanoyl-ACP + H+ + Malonyl-[acyl-carrier protein] -> 11-methyl-3-oxo-dodecanoyl-ACP + acyl carrier protein + CO2  (cytoplasm)
   Genes: Morganella_morganii_FDAARGOS_172__.RAST.CDS.1989 and Morganella_morganii_FDAARGOS_172__.RAST.CDS.1993

48. 11-methyl-3-oxo-dodecanoyl-ACPNADP+ oxidoreductase, EC 1.1.1.100
   11-methyl-3-oxo-dodecanoyl-ACP + H+ + NADPH <-> 11-methyl-3-hydroxy-dodecanoyl-ACP + NADP+  (cytoplasm)
   Genes: Morganella_morganii_FDAARGOS_172__.RAST.CDS.929 or Morganella_morganii_FDAARGOS_172__.RAST.CDS.1991 or Morganella_morganii_FDAARGOS_172__.RAST.CDS.2084

49. 11-methyl-3-hydroxy-dodecanoyl-ACP hydro-lyase, EC 4.2.1.59
   11-methyl-3-hydroxy-dodecanoyl-ACP -> 11-methyl-trans-dodec-2-enoyl-ACP + H2O  (cytoplasm)

50. 11-methyl-trans-dodec-2-enoyl-ACPNAD+ oxidoreductase (A-specific), EC 1.3.1.9
   11-methyl-trans-dodec-2-enoyl-ACP + H+ + NADH -> 11-methyl-dodecanoyl-ACP + NAD+  (cytoplasm)
   Genes: Morganella_morganii_FDAARGOS_172__.RAST.CDS.1556

51. 4-methyl-3-oxo-hexanoyl-ACPmalonyl-[acyl-carrier-protein] C-acyltransferase (decarboxylating), EC 2.3.1.41
   2-methylbutanoyl-ACP,2-methylbutyryl-ACP + H+ + Malonyl-[acyl-carrier protein] -> 4-methyl-3-oxo-hexanoyl-ACP + acyl carrier protein + CO2  (cytoplasm)
   Genes: Morganella_morganii_FDAARGOS_172__.RAST.CDS.1993 and Morganella_morganii_FDAARGOS_172__.RAST.CDS.1989

52. 4-methyl-3-oxo-hexanoyl-ACPNADP+ oxidoreductase, EC 1.1.1.100
   4-methyl-3-oxo-hexanoyl-ACP + H+ + NADPH <-> 4-methyl-3-hydroxy-hexanoyl-ACP + NADP+  (cytoplasm)
   Genes: Morganella_morganii_FDAARGOS_172__.RAST.CDS.929 or Morganella_morganii_FDAARGOS_172__.RAST.CDS.1991 or Morganella_morganii_FDAARGOS_172__.RAST.CDS.2084

53. 4-methyl-3-hydroxy-hexanoyl-ACP hydro-lyase, EC 4.2.1.59
   4-methyl-3-hydroxy-hexanoyl-ACP -> 4-methyl-trans-hex-2-enoyl-ACP + H2O  (cytoplasm)

54. 4-methyl-trans-hex-2-enoyl-ACPNAD+ oxidoreductase (A-specific), EC 1.3.1.9
   4-methyl-trans-hex-2-enoyl-ACP + H+ + NADH -> 4-methyl-hexanoyl-ACP + NAD+  (cytoplasm)
   Genes: Morganella_morganii_FDAARGOS_172__.RAST.CDS.1556

55. 4-methyl-hexanoyl-ACPmalonyl-[acyl-carrier-protein] C-acyltransferase (decarboxylating), EC 2.3.1.41
   4-methyl-hexanoyl-ACP + H+ + Malonyl-[acyl-carrier protein] -> 6-methyl-3-oxo-octanoyl-ACP + acyl carrier protein + CO2  (cytoplasm)
   Genes: Morganella_morganii_FDAARGOS_172__.RAST.CDS.1993 and Morganella_morganii_FDAARGOS_172__.RAST.CDS.1989

56. 6-methyl-3-oxo-octanoyl-ACPNADP+ oxidoreductase, EC 1.1.1.100
   6-methyl-3-oxo-octanoyl-ACP + H+ + NADPH <-> 6-methyl-3-hydroxy-octanoyl-ACP + NADP+  (cytoplasm)
   Genes: Morganella_morganii_FDAARGOS_172__.RAST.CDS.2084 or Morganella_morganii_FDAARGOS_172__.RAST.CDS.1991 or Morganella_morganii_FDAARGOS_172__.RAST.CDS.929

57. 6-methyl-3-hydroxy-octanoyl-ACP hydro-lyase, EC 4.2.1.59
   6-methyl-3-hydroxy-octanoyl-ACP -> 6-methyl-trans-oct-2-enoyl-ACP + H2O  (cytoplasm)

58. 6-methyl-trans-oct-2-enoyl-ACPNAD+ oxidoreductase (A-specific), EC 1.3.1.9
   6-methyl-trans-oct-2-enoyl-ACP + H+ + NADH -> 6-methyl-octanoyl-ACP + NAD+  (cytoplasm)
   Genes: Morganella_morganii_FDAARGOS_172__.RAST.CDS.1556

59. 6-methyl-octanoyl-ACPmalonyl-[acyl-carrier-protein] C-acyltransferase (decarboxylating), EC 2.3.1.41
   6-methyl-octanoyl-ACP + H+ + Malonyl-[acyl-carrier protein] -> 8-methyl-3-oxo-decanoyl-ACP + acyl carrier protein + CO2  (cytoplasm)
   Genes: Morganella_morganii_FDAARGOS_172__.RAST.CDS.1993 and Morganella_morganii_FDAARGOS_172__.RAST.CDS.1989

60. 8-methyl-3-oxo-decanoyl-ACPNADP+ oxidoreductase, EC 1.1.1.100
   8-methyl-3-oxo-decanoyl-ACP + H+ + NADPH <-> 8-methyl-3-hydroxy-decanoyl-ACP + NADP+  (cytoplasm)
   Genes: Morganella_morganii_FDAARGOS_172__.RAST.CDS.929 or Morganella_morganii_FDAARGOS_172__.RAST.CDS.2084 or Morganella_morganii_FDAARGOS_172__.RAST.CDS.1991

61. 8-methyl-3-hydroxy-decanoyl-ACP hydro-lyase, EC 4.2.1.59
   8-methyl-3-hydroxy-decanoyl-ACP -> 8-methyl-trans-dec-2-enoyl-ACP + H2O  (cytoplasm)

62. 8-methyl-trans-dec-2-enoyl-ACPNAD+ oxidoreductase (A-specific), EC 1.3.1.9
   8-methyl-trans-dec-2-enoyl-ACP + H+ + NADH -> 8-methyl-decanoyl-ACP + NAD+  (cytoplasm)
   Genes: Morganella_morganii_FDAARGOS_172__.RAST.CDS.1556

63. 8-methyl-decanoyl-ACPmalonyl-[acyl-carrier-protein] C-acyltransferase (decarboxylating), EC 2.3.1.41
   8-methyl-decanoyl-ACP + H+ + Malonyl-[acyl-carrier protein] -> 10-methyl-3-oxo-dodecanoyl-ACP + acyl carrier protein + CO2  (cytoplasm)
   Genes: Morganella_morganii_FDAARGOS_172__.RAST.CDS.1989 and Morganella_morganii_FDAARGOS_172__.RAST.CDS.1993

64. 10-methyl-3-oxo-dodecanoyl-ACPNADP+ oxidoreductase, EC 1.1.1.100
   10-methyl-3-oxo-dodecanoyl-ACP + H+ + NADPH <-> 10-methyl-3-hydroxy-dodecanoyl-ACP + NADP+  (cytoplasm)
   Genes: Morganella_morganii_FDAARGOS_172__.RAST.CDS.1991 or Morganella_morganii_FDAARGOS_172__.RAST.CDS.2084 or Morganella_morganii_FDAARGOS_172__.RAST.CDS.929

65. 10-methyl-3-hydroxy-dodecanoyl-ACP hydro-lyase, EC 4.2.1.59
   10-methyl-3-hydroxy-dodecanoyl-ACP -> 10-methyl-trans-dodec-2-enoyl-ACP + H2O  (cytoplasm)

66. 10-methyl-trans-dodec-2-enoyl-ACPNAD+ oxidoreductase (A-specific), EC 1.3.1.9
   10-methyl-trans-dodec-2-enoyl-ACP + H+ + NADH -> 10-methyl-dodecanoyl-ACP + NAD+  (cytoplasm)
   Genes: Morganella_morganii_FDAARGOS_172__.RAST.CDS.1556

67. 4-methyl-pentanoyl-ACPmalonyl-[acyl-carrier-protein] C-acyltransferase (decarboxylating), EC 2.3.1.41
   4-methyl-pentanoyl-ACP + H+ + Malonyl-[acyl-carrier protein] -> 6-methyl-3-oxo-heptanoyl-ACP + acyl carrier protein + CO2  (cytoplasm)
   Genes: Morganella_morganii_FDAARGOS_172__.RAST.CDS.1993 and Morganella_morganii_FDAARGOS_172__.RAST.CDS.1989

68. 6-methyl-3-oxo-heptanoyl-ACPNADP+ oxidoreductase, EC 1.1.1.100
   6-methyl-3-oxo-heptanoyl-ACP + H+ + NADPH <-> 6-methyl-3-hydroxy-heptanoyl-ACP + NADP+  (cytoplasm)
   Genes: Morganella_morganii_FDAARGOS_172__.RAST.CDS.929 or Morganella_morganii_FDAARGOS_172__.RAST.CDS.1991 or Morganella_morganii_FDAARGOS_172__.RAST.CDS.2084

69. 3-oxoacyl-[acyl-carrier-protein] synthase (n-C6:0), EC 2.3.1.41
   Butyryl-ACP (n-C4:0ACP) + H+ + Malonyl-[acyl-carrier protein] -> 3-Oxohexanoyl-[acyl-carrier protein] + acyl carrier protein + CO2  (cytoplasm)
   Genes: (Morganella_morganii_FDAARGOS_172__.RAST.CDS.1989 and Morganella_morganii_FDAARGOS_172__.RAST.CDS.1993) or Morganella_morganii_FDAARGOS_172__.RAST.CDS.1839

70. 3-oxoacyl-[acyl-carrier-protein] reductase (n-C6:0), EC 1.1.1.100
   3-Oxohexanoyl-[acyl-carrier protein] + H+ + NADPH <-> (R)-3-Hydroxyhexanoyl-[acyl-carrier protein] + NADP+  (cytoplasm)
   Genes: Morganella_morganii_FDAARGOS_172__.RAST.CDS.2084 or Morganella_morganii_FDAARGOS_172__.RAST.CDS.1991 or Morganella_morganii_FDAARGOS_172__.RAST.CDS.929

71. 6-methyl-heptanoyl-ACPmalonyl-[acyl-carrier-protein] C-acyltransferase (decarboxylating), EC 2.3.1.41
   6-methyl-heptanoyl-ACP + H+ + Malonyl-[acyl-carrier protein] -> 8-methyl-3-oxo-nonanoyl-ACP + acyl carrier protein + CO2  (cytoplasm)
   Genes: Morganella_morganii_FDAARGOS_172__.RAST.CDS.1989 and Morganella_morganii_FDAARGOS_172__.RAST.CDS.1993

72. 8-methyl-3-oxo-nonanoyl-ACPNADP+ oxidoreductase, EC 1.1.1.100
   8-methyl-3-oxo-nonanoyl-ACP + H+ + NADPH <-> 8-methyl-3-hydroxy-nonanoyl-ACP + NADP+  (cytoplasm)
   Genes: Morganella_morganii_FDAARGOS_172__.RAST.CDS.929 or Morganella_morganii_FDAARGOS_172__.RAST.CDS.2084 or Morganella_morganii_FDAARGOS_172__.RAST.CDS.1991

73. 3-oxoacyl-[acyl-carrier-protein] synthase (n-C8:0), EC 2.3.1.41
   H+ + Hexanoyl-ACP (n-C6:0ACP) + Malonyl-[acyl-carrier protein] -> 3-Oxooctanoyl-[acyl-carrier protein] + acyl carrier protein + CO2  (cytoplasm)
   Genes: (Morganella_morganii_FDAARGOS_172__.RAST.CDS.1989 and Morganella_morganii_FDAARGOS_172__.RAST.CDS.1993) or Morganella_morganii_FDAARGOS_172__.RAST.CDS.1839

74. 3-oxoacyl-[acyl-carrier-protein] reductase (n-C8:0), EC 1.1.1.100
   3-Oxooctanoyl-[acyl-carrier protein] + H+ + NADPH <-> (R)-3-Hydroxyoctanoyl-[acyl-carrier protein] + NADP+  (cytoplasm)
   Genes: Morganella_morganii_FDAARGOS_172__.RAST.CDS.1991 or Morganella_morganii_FDAARGOS_172__.RAST.CDS.2084 or Morganella_morganii_FDAARGOS_172__.RAST.CDS.929

75. 8-methyl-nonanoyl-ACPmalonyl-[acyl-carrier-protein] C-acyltransferase (decarboxylating), EC 2.3.1.41
   8-methyl-nonanoyl-ACP + H+ + Malonyl-[acyl-carrier protein] -> 10-methyl-3-oxo-undecanoyl-ACP + acyl carrier protein + CO2  (cytoplasm)
   Genes: Morganella_morganii_FDAARGOS_172__.RAST.CDS.1989 and Morganella_morganii_FDAARGOS_172__.RAST.CDS.1993

76. 10-methyl-3-oxo-undecanoyl-ACPNADP+ oxidoreductase, EC 1.1.1.100
   10-methyl-3-oxo-undecanoyl-ACP + H+ + NADPH <-> 10-methyl-3-hydroxy-undecanoyl-ACP + NADP+  (cytoplasm)
   Genes: Morganella_morganii_FDAARGOS_172__.RAST.CDS.929 or Morganella_morganii_FDAARGOS_172__.RAST.CDS.1991 or Morganella_morganii_FDAARGOS_172__.RAST.CDS.2084

77. beta-ketoacyl-ACP synthase, EC 2.3.1.41
   Acetyl-ACP + H+ + Malonyl-[acyl-carrier protein] -> acyl carrier protein + Acetoacetyl-ACP + CO2  (cytoplasm)
   Genes: (Morganella_morganii_FDAARGOS_172__.RAST.CDS.1993 and Morganella_morganii_FDAARGOS_172__.RAST.CDS.1989) or Morganella_morganii_FDAARGOS_172__.RAST.CDS.1839

78. 3-oxoacyl-[acyl-carrier-protein] reductase (n-C4:0), EC 1.1.1.100
   Acetoacetyl-ACP + H+ + NADPH <-> (3R)-3-Hydroxyacyl-[acyl-carrier protein] + NADP+  (cytoplasm)
   Genes: Morganella_morganii_FDAARGOS_172__.RAST.CDS.1991 or Morganella_morganii_FDAARGOS_172__.RAST.CDS.2084 or Morganella_morganii_FDAARGOS_172__.RAST.CDS.929

79. 10-methyl-trans-undec-2-enoyl-ACPNAD+ oxidoreductase (A-specific), EC 1.3.1.9
   10-methyl-trans-undec-2-enoyl-ACP + H+ + NADH -> 10-methyl-undecanoyl-ACP + NAD+  (cytoplasm)
   Genes: Morganella_morganii_FDAARGOS_172__.RAST.CDS.1556

80. enoyl-[acyl-carrier-protein] reductase (NADH) (n-C12:0), EC 1.3.1.9
   H+ + NADH + trans-Dodec-2-enoyl-[acyl-carrier protein] -> Dodecanoyl-ACP (n-C12:0ACP) + NAD+  (cytoplasm)
   Genes: Morganella_morganii_FDAARGOS_172__.RAST.CDS.1556

81. 12-methyl-trans-tridec-2-enoyl-ACPNAD+ oxidoreductase (A-specific), EC 1.3.1.9
   12-methyl-trans-tridec-2-enoyl-ACP + H+ + NADH -> 12-methyl-tridecanoyl-ACP + NAD+  (cytoplasm)
   Genes: Morganella_morganii_FDAARGOS_172__.RAST.CDS.1556

82. enoyl-[acyl-carrier-protein] reductase (NADH) (n-C14:0), EC 1.3.1.9
   H+ + NADH + trans-Tetradec-2-enoyl-[acyl-carrier protein] -> Myristoyl-ACP (n-C14:0ACP) + NAD+  (cytoplasm)
   Genes: Morganella_morganii_FDAARGOS_172__.RAST.CDS.1556

83. 14-methyl-trans-pentadec-2-enoyl-ACPNAD+ oxidoreductase (A-specific), EC 1.3.1.9
   14-methyl-trans-pentadec-2-enoyl-ACP + H+ + NADH -> 14-methyl-pentadecanoyl-ACP + NAD+  (cytoplasm)
   Genes: Morganella_morganii_FDAARGOS_172__.RAST.CDS.1556

84. enoyl-[acyl-carrier-protein] reductase (NADH) (n-C16:0), EC 1.3.1.9
   H+ + NADH + trans-Hexadec-2-enoyl-[acyl-carrier protein] -> NAD+ + Palmitoyl-ACP (n-C16:0ACP)  (cytoplasm)
   Genes: Morganella_morganii_FDAARGOS_172__.RAST.CDS.1556

85. enoyl-[acyl-carrier-protein] reductase (NADH) (n-C18:0), EC 1.3.1.9
   H+ + NADH + trans-octadec-2-enoyl-[acyl-carrier protein] -> NAD+ + Octadecanoyl-ACP (n-C18:0ACP)  (cytoplasm)
   Genes: Morganella_morganii_FDAARGOS_172__.RAST.CDS.1556

86. enoyl-[acyl-carrier-protein] reductase (NADH) (n-C4:0), EC 1.3.1.9
   But-2-enoyl-[acyl-carrier protein] + H+ + NADH -> Butyryl-ACP (n-C4:0ACP) + NAD+  (cytoplasm)
   Genes: Morganella_morganii_FDAARGOS_172__.RAST.CDS.1556

87. 4-methyl-trans-pent-2-enoyl-ACPNAD+ oxidoreductase (A-specific), EC 1.3.1.9
   4-methyl-trans-pent-2-enoyl-ACP + H+ + NADH -> 4-methyl-pentanoyl-ACP + NAD+  (cytoplasm)
   Genes: Morganella_morganii_FDAARGOS_172__.RAST.CDS.1556

88. enoyl-[acyl-carrier-protein] reductase (NADH) (n-C6:0), EC 1.3.1.9
   H+ + NADH + trans-Hex-2-enoyl-[acyl-carrier protein] -> Hexanoyl-ACP (n-C6:0ACP) + NAD+  (cytoplasm)
   Genes: Morganella_morganii_FDAARGOS_172__.RAST.CDS.1556

89. 6-methyl-trans-hept-2-enoyl-ACPNAD+ oxidoreductase (A-specific), EC 1.3.1.9
   6-methyl-trans-hept-2-enoyl-ACP + H+ + NADH -> 6-methyl-heptanoyl-ACP + NAD+  (cytoplasm)
   Genes: Morganella_morganii_FDAARGOS_172__.RAST.CDS.1556

90. enoyl-[acyl-carrier-protein] reductase (NADH) (n-C8:0), EC 1.3.1.9
   H+ + NADH + trans-Oct-2-enoyl-[acyl-carrier protein] -> NAD+ + Octanoyl-ACP (n-C8:0ACP)  (cytoplasm)
   Genes: Morganella_morganii_FDAARGOS_172__.RAST.CDS.1556

91. 8-methyl-trans-non-2-enoyl-ACPNAD+ oxidoreductase (A-specific), EC 1.3.1.9
   8-methyl-trans-non-2-enoyl-ACP + H+ + NADH -> 8-methyl-nonanoyl-ACP + NAD+  (cytoplasm)
   Genes: Morganella_morganii_FDAARGOS_172__.RAST.CDS.1556

92. 3-hydroxyacyl-CoA dehydratase (3-hydroxyisobutyryl-CoA), EC 4.2.1.17
   2-Methylprop-2-enoyl-CoA + H2O -> (S)-3-Hydroxyisobutyryl-CoA  (cytoplasm)
   Genes: Morganella_morganii_FDAARGOS_172__.RAST.CDS.1852 or Morganella_morganii_FDAARGOS_172__.RAST.CDS.3670

93. 2-Methylprop-2-enoyl-CoA (2-Methylbut-2-enoyl-CoA), EC 4.2.1.17
   2-methylcrotonoyl-CoA(4-) + H2O <-> (2S,3S)-3-hydroxy-2-methylbutanoyl-CoA(4-)  (cytoplasm)
   Genes: Morganella_morganii_FDAARGOS_172__.RAST.CDS.1852 or Morganella_morganii_FDAARGOS_172__.RAST.CDS.3670

94. 3-hydroxyacyl-CoA dehydrogenase (2-Methylacetoacetyl-CoA), EC 1.1.1.35
   (2S,3S)-3-hydroxy-2-methylbutanoyl-CoA(4-) + NAD+ <-> 2-methylacetoacetyl-CoA(4-) + H+ + NADH  (cytoplasm)
   Genes: unknown gene and (Morganella_morganii_FDAARGOS_172__.RAST.CDS.3670 or Morganella_morganii_FDAARGOS_172__.RAST.CDS.1852)

95. Fatty-Acid- Coenzyme A Ligase (Tetradecanoate), EC 6.2.1.3
   ATP + CoA + tetradecanoate (n-C14:0) -> AMP + Diphosphate + Tetradecanoyl-CoA (n-C14:0CoA)  (cytoplasm)
   Genes: Morganella_morganii_FDAARGOS_172__.RAST.CDS.1253 or Morganella_morganii_FDAARGOS_172__.RAST.CDS.2251

96. C160 Fatty Acid Activation, EC 6.2.1.3
   ATP + CoA + Hexadecanoate (n-C16:0) -> AMP + Palmitoyl-CoA (n-C16:0CoA) + Diphosphate  (cytoplasm)
   Genes: Morganella_morganii_FDAARGOS_172__.RAST.CDS.1253 or Morganella_morganii_FDAARGOS_172__.RAST.CDS.2251

97. Fatty-Acid- Coenzyme A Ligase (Hexadecenoate)
   ATP + CoA + Hexadecenoate (n-C16:1) <-> AMP + Hexadecenoyl-CoA (n-C16:1CoA) + Diphosphate  (cytoplasm)
   Genes: Morganella_morganii_FDAARGOS_172__.RAST.CDS.1253 or Morganella_morganii_FDAARGOS_172__.RAST.CDS.2251

98. C180 Fatty Acid Activation, EC 6.2.1.3
   ATP + CoA + octadecanoate (n-C18:0) -> AMP + Diphosphate + Stearoyl-CoA (n-C18:0CoA)  (cytoplasm)
   Genes: Morganella_morganii_FDAARGOS_172__.RAST.CDS.1253 or Morganella_morganii_FDAARGOS_172__.RAST.CDS.2251

99. C181 Fatty Acid Activation, EC 6.2.1.3
   ATP + CoA + octadecenoate (n-C18:1) -> AMP + Octadecenoyl-CoA (n-C18:1CoA) + Diphosphate  (cytoplasm)
   Genes: Morganella_morganii_FDAARGOS_172__.RAST.CDS.2251 or Morganella_morganii_FDAARGOS_172__.RAST.CDS.1253

100. fatty-acid--CoA ligase (ANTEISO15), EC 6.2.1.3
   ATP + CoA + Fatty acid (Anteiso-C15:0) <-> fa4coa,Anteiso-C15:0 CoA Anteisopentadecanoyl-CoA + AMP + Diphosphate  (cytoplasm)
   Genes: Morganella_morganii_FDAARGOS_172__.RAST.CDS.1253 or Morganella_morganii_FDAARGOS_172__.RAST.CDS.2251

101. fatty-acid--CoA ligase (ANTEISO17), EC 6.2.1.3
   ATP + CoA + Fatty acid (Anteiso-C17:0) <-> fa12coa,Anteiso-C17:0 CoA Anteisoheptadecanoyl-CoA + AMP + Diphosphate  (cytoplasm)
   Genes: Morganella_morganii_FDAARGOS_172__.RAST.CDS.2251 or Morganella_morganii_FDAARGOS_172__.RAST.CDS.1253

102. fatty-acid--CoA ligase (ISO14), EC 6.2.1.3
   ATP + CoA + Fatty acid (Iso-C14:0) <-> AMP + fa1coa,Iso-C14:0 CoA Isotetradecanoyl-CoA + Diphosphate  (cytoplasm)
   Genes: Morganella_morganii_FDAARGOS_172__.RAST.CDS.2251 or Morganella_morganii_FDAARGOS_172__.RAST.CDS.1253

103. fatty-acid--CoA ligase (ISO15), EC 6.2.1.3
   ATP + CoA + Fatty acid (Iso-C15:0) <-> AMP + fa3coa,Iso-C15:0 CoA Isopentadecanoyl-CoA + Diphosphate  (cytoplasm)
   Genes: Morganella_morganii_FDAARGOS_172__.RAST.CDS.1253 or Morganella_morganii_FDAARGOS_172__.RAST.CDS.2251

104. fatty-acid--CoA ligase (ISO16), EC 6.2.1.3
   ATP + CoA + Fatty acid (iso-C16:0) <-> AMP + fa6coa,Iso-C16:0 CoA Isohexadecanoyl-CoA + Diphosphate  (cytoplasm)
   Genes: Morganella_morganii_FDAARGOS_172__.RAST.CDS.2251 or Morganella_morganii_FDAARGOS_172__.RAST.CDS.1253

105. fatty-acid--CoA ligase (ISO17), EC 6.2.1.3
   ATP + CoA + Fatty acid (Iso-C17:0) <-> AMP + fa11coa, Iso-C17:0 CoA Isoheptadecanoyl-CoA + Diphosphate  (cytoplasm)
   Genes: Morganella_morganii_FDAARGOS_172__.RAST.CDS.2251 or Morganella_morganii_FDAARGOS_172__.RAST.CDS.1253

106. 3-hydroxyacyl-CoA dehydrogenase (acetoacetyl-CoA), EC 1.1.1.35
   Acetoacetyl-CoA + H+ + NADH <-> (S)-3-hydroxybutanoyl-CoA(4-) + NAD+  (cytoplasm)
   Genes: (Morganella_morganii_FDAARGOS_172__.RAST.CDS.1852 or Morganella_morganii_FDAARGOS_172__.RAST.CDS.3670) and unknown gene

107. 3-hydroxyacyl-CoA dehydratase (3-hydroxybutanoyl-CoA), EC 4.2.1.17
   (S)-3-hydroxybutanoyl-CoA(4-) <-> crotonoyl-CoA(4-) + H2O  (cytoplasm)
   Genes: Morganella_morganii_FDAARGOS_172__.RAST.CDS.3670 or Morganella_morganii_FDAARGOS_172__.RAST.CDS.1852

108. 3-hydroxyacyl-CoA dehydrogenase (3-oxohexanoyl-CoA), EC 1.1.1.35
   3-Oxohexanoyl-CoA + H+ + NADH <-> (S)-3-Hydroxyhexanoyl-CoA + NAD+  (cytoplasm)
   Genes: (Morganella_morganii_FDAARGOS_172__.RAST.CDS.3670 or Morganella_morganii_FDAARGOS_172__.RAST.CDS.1852) and unknown gene

109. 3-hydroxyacyl-CoA dehydrogenase (3-oxooctanoyl-CoA), EC 1.1.1.35
   3-Oxooctanoyl-CoA + H+ + NADH <-> (S)-3-Hydroxyoctanoyl-CoA + NAD+  (cytoplasm)
   Genes: unknown gene and (Morganella_morganii_FDAARGOS_172__.RAST.CDS.1852 or Morganella_morganii_FDAARGOS_172__.RAST.CDS.3670)

110. 3-hydroxyacyl-CoA dehydratase (3-hydroxyoctanoyl-CoA), EC 4.2.1.17
   (S)-3-Hydroxyoctanoyl-CoA <-> H2O + trans-Oct-2-enoyl-CoA  (cytoplasm)
   Genes: Morganella_morganii_FDAARGOS_172__.RAST.CDS.3670 or Morganella_morganii_FDAARGOS_172__.RAST.CDS.1852

111. 3-hydroxyacyl-CoA dehydrogenase (3-oxodecanoyl-CoA), EC 1.1.1.35
   3-Oxodecanoyl-CoA + H+ + NADH <-> (S)-3-Hydroxydecanoyl-CoA + NAD+  (cytoplasm)
   Genes: unknown gene and (Morganella_morganii_FDAARGOS_172__.RAST.CDS.3670 or Morganella_morganii_FDAARGOS_172__.RAST.CDS.1852)

112. 3-hydroxyacyl-CoA dehydratase (3-hydroxydecanoyl-CoA), EC 4.2.1.17
   (S)-3-Hydroxydecanoyl-CoA <-> trans-Dec-2-enoyl-CoA + H2O  (cytoplasm)
   Genes: Morganella_morganii_FDAARGOS_172__.RAST.CDS.3670 or Morganella_morganii_FDAARGOS_172__.RAST.CDS.1852

113. 3-hydroxyacyl-CoA dehydrogenase (3-oxododecanoyl-CoA), EC 1.1.1.35
   3-Oxododecanoyl-CoA + H+ + NADH <-> (S)-3-Hydroxydodecanoyl-CoA + NAD+  (cytoplasm)
   Genes: (Morganella_morganii_FDAARGOS_172__.RAST.CDS.1852 or Morganella_morganii_FDAARGOS_172__.RAST.CDS.3670) and unknown gene

114. 3-hydroxyacyl-CoA dehydratase (3-hydroxydodecanoyl-CoA), EC 4.2.1.17
   (S)-3-Hydroxydodecanoyl-CoA <-> trans-Dodec-2-enoyl-CoA + H2O  (cytoplasm)
   Genes: Morganella_morganii_FDAARGOS_172__.RAST.CDS.3670 or Morganella_morganii_FDAARGOS_172__.RAST.CDS.1852

115. 3-hydroxyacyl-CoA dehydrogenase (3-oxotetradecanoyl-CoA), EC 1.1.1.35
   3-Oxotetradecanoyl-CoA + H+ + NADH <-> (S)-3-Hydroxytetradecanoyl-CoA + NAD+  (cytoplasm)
   Genes: (Morganella_morganii_FDAARGOS_172__.RAST.CDS.1852 or Morganella_morganii_FDAARGOS_172__.RAST.CDS.3670) and unknown gene

116. 3-hydroxyacyl-CoA dehydratase (3-hydroxytetradecanoyl-CoA), EC 4.2.1.17
   (S)-3-Hydroxytetradecanoyl-CoA <-> H2O + trans-Tetradec-2-enoyl-CoA  (cytoplasm)
   Genes: Morganella_morganii_FDAARGOS_172__.RAST.CDS.1852 or Morganella_morganii_FDAARGOS_172__.RAST.CDS.3670

117. 3-hydroxyacyl-CoA dehydrogenase (3-oxohexadecanoyl-CoA), EC 1.1.1.35
   3-oxopalmitoyl-CoA(4-) + H+ + NADH <-> (S)-3-Hydroxyhexadecanoyl-CoA + NAD+  (cytoplasm)
   Genes: unknown gene and (Morganella_morganii_FDAARGOS_172__.RAST.CDS.3670 or Morganella_morganii_FDAARGOS_172__.RAST.CDS.1852)

118. 3-hydroxyacyl-CoA dehydratase (3-hydroxyhexadecanoyl-CoA), EC 4.2.1.17
   (S)-3-Hydroxyhexadecanoyl-CoA <-> H2O + trans-Hexadec-2-enoyl-CoA  (cytoplasm)
   Genes: Morganella_morganii_FDAARGOS_172__.RAST.CDS.3670 or Morganella_morganii_FDAARGOS_172__.RAST.CDS.1852

119. 3-hydroxyadipyl-CoA dehydrogenase (NADH), EC 1.1.1.35
   (3S)-3-Hydroxyadipyl-CoA + NAD+ -> H+ + NADH + 3-Oxoadipyl-CoA  (cytoplasm)
   Genes: unknown gene and (Morganella_morganii_FDAARGOS_172__.RAST.CDS.1852 or Morganella_morganii_FDAARGOS_172__.RAST.CDS.3670)

Subsystem: Fatty acid synthesis